Vesicle trafficking > endocytic trafficking > Retromer-mediated protein recycling > regulatory factor (SNX1)
Durio zibethinus, MapMan bin assignment (PLAZA 5.0)

Identifier: 22.4.2.2
Parent bin: Vesicle trafficking > endocytic trafficking > Retromer-mediated protein recycling

Genes assigned to this bin (2):
- Duzib093G1682
- Duzib106G2047
